Organism: Arabidopsis thaliana
Source: AraCyc 15.0
This pathway was predicted computationally in this organism.

Reaction steps:
1. 3 H+ + 4-coumaroyl-CoA + 3 malonyl-CoA => 2',4,4',6'-tetrahydroxychalcone + 3 CO2 + 4 coenzyme A (EC 2.3.1.74)
   enzyme: naringenin-chalcone synthase, encoded by AT5G13930.1; evidence: computational, experimental, PMID 11553733
2. 2',4,4',6'-tetrahydroxychalcone => (2S)-naringenin (EC 5.5.1.6)
   enzyme: chalcone isomerase, encoded by AT5G66220.1, AT3G55120.1; evidence: experimental, PMID 8528278
   enzyme: chalcone isomerase, encoded by AT5G66230.2; evidence: computational
3. (2S)-naringenin + oxygen + NADPH => (2S)-eriodictyol + NADP+ + H2O (EC 1.14.14.82)
   enzyme: naringenin,NADPH:oxygen oxidoreductase (3-hydroxylating), encoded by CYP75B1 (AT5G07990.1); evidence: experimental, PMID 11030432. Note: The gene encoding the flavonoid 3'-hydroxylase in Arabidopsis thaliana was isolated and its molecular function verfied by recombinant expression in yeast. The enzyme converted both naringenin and dihydrokaempferol into the corresponding 3',4'-hydroxylated products, i.e. eriodictyol and dihydroquercetin respectively. The enzyme has been characterized as a cytochrome P450-dependent monooxygenase and was highly expressed in senescing leaves, flowers and siliques [PMID 11030432]
   enzyme: flavonoid 3'-monooxygenase, encoded by CYP75B1 (AT5G07990.1); evidence: experimental, PMID 11030432
   enzyme: naringenin 3'-hydroxylase, encoded by AT3G61880.2; evidence: computational
4. (2S)-eriodictyol + oxygen + 2-oxoglutarate => (+)-taxifolin + CO2 + succinate (EC 1.14.11.9)
   enzyme: flavanone 3β-hydroxylase, encoded by AT3G51240.1; evidence: experimental, PMID 8685272, 9770503. Note: The gene encoding flavanone 3-hydroxylase (F3H) was isolated from Arabidopsis thaliana [PMID 8685272]. In A. thaliana, the transparent testa (tt) mutants define a number of phenylpropanoid biosynthetic genes and it was demonstrated by means of genetic complementation analysis and sequencing of the tt6 f3h allele that the TT6 locus encodes F3H [PMID 9770503].
5. (+)-taxifolin + 2-oxoglutarate + oxygen => quercetin + succinate + CO2 + H2O (EC 1.14.11.23)
   enzyme: flavonol synthase, encoded by FLS (AT5G08640.1); evidence: experimental, PMID 12126705, 9112784
6. H+ + (2S)-eriodictyol + NADPH + oxygen => (2S)-dihydrotricetin + NADP+ + H2O (EC 1.14.13.88)
   no enzyme is linked to this step in the database
   follows step 3
7. (2S)-eriodictyol + 2-oxoglutarate + oxygen => luteolin + succinate + CO2 + H2O (EC 1.14.11.22)
   no enzyme is linked to this step in the database
   follows step 3
8. (2S)-naringenin + oxygen + 2-oxoglutarate => CO2 + succinate + (+)-dihydrokaempferol (EC 1.14.11.9)
   enzyme: (S)-naringenin 3-dioxygenase, encoded by AT3G55970.1; evidence: computational
   enzyme: dihydrokaempferol synthase, encoded by FLS (AT5G08640.1); evidence: experimental, PMID 12126705, 18467451
   enzyme: naringenin 3-dioxygenase, encoded by AT3G51240.1; evidence: experimental, PMID 9770503
   follows step 2
9. (+)-dihydrokaempferol + 2-oxoglutarate + oxygen => kaempferol + succinate + CO2 + H2O + H+ (EC 1.14.11.23)
   enzyme: kaempferol synthase, encoded by FLS (AT5G08640.1); evidence: experimental, PMID 12126705, 9112784
   enzyme: dihydrokaempferol synthase, encoded by AT3G55970.1; evidence: computational
10. (2S)-naringenin + 2-oxoglutarate + oxygen => apigenin + succinate + CO2 + H2O + H+ (EC 1.14.11.22)
   no enzyme is linked to this step in the database
   follows step 2

Genes (28): TT4, AT5G66220, TT5, AT5G66230, TT7, CYP78A9, F3H, FLS1, JRG21, CHIL, FAP3, FAP1, FAP2, DTA4, AT4G10500, AT2G44800, KUOX1, AT4G10490, AT2G36690, AT3G60290, DMR6, AT2G06960, FLS3, FLS6, FLS4, FLS2, FLS5, AT5G48020

Pathway name: flavonoid biosynthesis (in equisetum)

Identifier: PWY-6787
Pathway class: Flavonoid Biosynthesis
Evidence: computational

Summary:
Supporting evidence for this pathway in Arabidopsis thaliana col: The expected taxonomic range of the pathway includes Arabidopsis thaliana col, and, enzyme(s) that catalyzes one or more of the key reactions in this pathway were predicted in Arabidopsis thaliana col. 

Summary from MetaCyc:

Flavonoids are secondary metabolites formed from phenylpropanoid and fatty acid derivatives and have important functions, acting as UV-B protectors [PMID 11724379], attractors of pollinators and seed dispersers, insect feeding attractors, anti-feedants, signal molecules in legume-rhizobium bacteria interactions [PMID 3738520], and fungicides. Flavonoids have also received a lot of attention due to their effect of human health. In some plant species, flavonoids are required for fertility, but this is not the case in Arabidopsis [PMID 8672888]. 

Biosynthesis is thought to occur in the cytoplasm through enzymes that are associated with the endoplasmatic reticulum membranes [PMID 3321063] where the enzymes form a large, macromolecular complex [PMID 10536025]. 

The structure of the major flavonoids in Arabidopsis have recently been described [PMID 10514319]. Under greenhouse conditions, only kaempferol glycosides accumulate in Arabidopsis. With higher UV exposure, quercetin metabolites can be detected as well [PMID 10514319]. Most flavonoids accumulate in the vacuole, the cuticular wax and in the cell wall [PMID 10975502].

Flavonoids are secondary metabolites formed from phenylpropanoid and fatty acid derivatives and have important functions, acting as UV-B protectors [PMID 11724379], attractors of pollinators and seed dispersers, insect feeding attractors, anti-feedants, signal molecules in legume-rhizobium bacteria interactions [PMID 3738520], and fungicides. Flavonoids have also received a lot of attention due to their effect of human health. In some plant species, flavonoids are required for fertility, but this is not the case in Arabidopsis [PMID 8672888]. 

Biosynthesis is thought to occur in the cytoplasm through enzymes that are associated with the endoplasmic reticulum membranes [PMID 3321063] where the enzymes form a large, macromolecular complex [PMID 10536025]. 

The structure of the major flavonoids in Arabidopsis have recently been described [PMID 10514319]. Under greenhouse conditions, only kaempferol glycosides accumulate in Arabidopsis. With higher UV exposure, quercetin metabolites can be detected as well [PMID 10514319]. Most flavonoids accumulate in the vacuole, the cuticular wax and in the cell wall [PMID 10975502].

Flavonoids constitute a relatively diverse family of aromatic molecules that are derived from Phenylalanine and malonyl-coenzyme A (CoA; via the fatty acidic pathway). [PMID 11402179] There are six major subgroups found in most higher plants: the chalcones, flavones, flavonols, flavandiols, anthocyanins, and condensed tannins (proanthocyanidins); a seventh group, the aurones, are not ubiquitos. 

Isoflavonoids are found mostly in legumes but also in a small number of non-legume plants and another specialized form of flavonoids, the phlobaphenes (monomers: 3-deoxyanthocyanins), have been detected in only a few species so far. Stilbenes, closely related to flavonoids, are synthesized by yet another group of unrelated species.

About this pathway Equisetum arvense L (horsetail) grows in moist areas of temperate regions. The shoot has high levels of silicate and has been traditionally used as a cleansing agent. It is also used for a wide range of medicinal uses as it has a number of secondary metabolites that are bioactive agents[PMID 21301385]. The infertile shoots posses high levels of flavonoids, caffeic esters and complex glucosides. The fertile portion or the sporophyte lacks flavonoids. The equisetum flavonoids were shown to have antioxidant, germination-inhibitory and hepatoprotective effects [PMID 20170379], [PMID 20011829]. The protoflavones; protoapigenin and protogenkwaninare are promising anticarcinogenic agents. 

This pathway shows the flavonoid biosynthesis in infertile shoots of horsetail. 2-oxoglutarate-dependent dioxygenases convert flavonones, like NAR or eriodictyol, to flavones, dihydroflavonols and flavonols. The expression of flavone synthase I was demonstrated for the first time to occur in a plant taxon outside of Apiaceae [PMID 21353683].
